Organism: Ottowia oryzae KADR8-3, genome GCF_003008535.1 (Betaproteobacteria); 2 of 5 orthologous groups of one pathway present.

- Apt, Adenine/guanine phosphoribosyltransferases (COG0503; EC 2.4.2.7): C6570_RS04440 (WP_106702145.1, 185 aa)
  AMP + diphosphate = 5-phospho-alpha-D-ribose 1-diphosphate + adenine
- Hpt1, Hypoxanthine phosphoribosyltransferase (COG2236; EC  2.4.2.8;EC 2.4.2.22): C6570_RS13405 (WP_106703663.1, 174 aa)
  IMP + diphosphate = hypoxanthine + 5-phospho-alpha-D-ribose 1-diphosphate; XMP + diphosphate = xanthine + 5-phospho-alpha-D-ribose 1-diphosphate
Not found in this genome: DeoD (COG0813), XapA (COG0005), HptA (COG0634)

Pathway or system: Purine salvage.
